A KEGG organism pathway
Organism: Rathayibacter tritici (Prokaryotes > Bacteria > Actinomycetota > Rathayibacter)
Genes are placed on KEGG's reference pathway by orthology. The organism may not use every step.
Only part of this genome's gene assignments is listed here.

Reactions
- 2-Oxo-3-hydroxy-4-phosphobutanoate <=> O-Phospho-4-hydroxy-L-threonine. O-Phospho-4-hydroxy-L-threonine + 2-Oxoglutarate <=> 2-Oxo-3-hydroxy-4-phosphobutanoate + L-Glutamate (R05085, EC 2.6.1.52). Catalysed by phosphoserine aminotransferase: A6122_0754.
- D-Ribose 5-phosphate + D-Glyceraldehyde 3-phosphate + L-Glutamine => Pyridoxal phosphate. D-Ribose 5-phosphate + D-Glyceraldehyde 3-phosphate + L-Glutamine <=> Pyridoxal phosphate + L-Glutamate + 3 H2O + Orthophosphate (R10089, EC 4.3.3.6). Catalysed by pyridoxal 5'-phosphate synthase pdxS subunit: A6122_1159; pyridoxal 5'-phosphate synthase pdxT subunit: A6122_1160.
- O-Phospho-4-hydroxy-L-threonine => 4-Hydroxy-L-threonine. O-Phospho-4-hydroxy-L-threonine + H2O <=> 4-Hydroxy-L-threonine + Orthophosphate (R05086, EC 4.2.3.1). Catalysed by threonine synthase: A6122_1753.

This pathway is Vitamin B6 metabolism - Rathayibacter tritici.
KEGG pathway rtn00750
Class: Metabolism > Metabolism of cofactors and vitamins

Modules complete in this genome
- Pyridoxal phosphate biosynthesis, R5P + glyceraldehyde-3P + glutamine => pyridoxal-P (M00916)
